Organism: Deinococcus yavapaiensis KR-236. Proteins placed by automatic annotation (unreviewed entries).

Sub-pathway: GDP-L-fucose from GDP-alpha-D-mannose
Step 2 of 2: GDP-L-fucose synthase (EC 1.1.1.271). Genes: fcl (DES52_102114, A0A318S9D2)
  GDP-beta-L-fucose + NADP(+) = GDP-4-dehydro-alpha-D-rhamnose + NADPH + H(+) [RHEA:18885]

Pathway: GDP-L-fucose biosynthesis via de novo pathway (nucleotide-sugar biosynthesis) in Deinococcus yavapaiensis KR-236.
